Organism: Quercus lobata
Source: MapMan bin assignment (PLAZA 5.0)

Genes assigned to this bin (5):
- LOC115958919 (CRIB domain-containing protein RIC6-like)
- LOC115965426 (CRIB domain-containing protein RIC4-like)
- LOC115992484 (CRIB domain-containing protein RIC10-like)
- LOC115993547 (CRIB domain-containing protein RIC5-like)
- RIC4 (ROP-interactive CRIB motif-containing protein 4)

MapMan bin: Multi-process regulation > Rop-GTPase regulatory system > ROP GTPase effector activities > GTPase effector (RIC)
Identifier: 27.4.5.2
Parent bin: Multi-process regulation > Rop-GTPase regulatory system > ROP GTPase effector activities
